Prion disease - Myotis daubentonii (Daubenton's bat)
KEGG pathway mdt05020
Organism: Myotis daubentonii (Daubenton's bat) (Eukaryotes > Animals > Mammals > Chiroptera)
Genes are placed on KEGG's reference pathway by orthology. The organism may not use every step.
Class: Human Diseases > Neurodegenerative disease

## Interactions and regulation (reference wiring, genes placed by orthology)
- Key: -> activation, -| inhibition, => induced expression, =| repressed expression, --- binding, -+- dissociation, ..> indirect effect, -/- lost interaction, ... state change.
- PRNP ... PRNP
- PRNP --- NCAM2/NCAM1; LAMC1
- PRNP -> STIP1; FYN
- PRNP -> SOD1 (indirect effect)
- PRNP -| BAX (indirect effect)
- STIP1 -> 3',5'-Cyclic AMP
- 3',5'-Cyclic AMP -> PRKACB/PRKACA
- PRNP --- HSPA5
- Calcium cation -> PPP3CB group (PPP3CB, PPP3CA, PPP3CC, PPP3R2, PPP3R1)
- PPP3CB group -> BAD (dephosphorylation)
- PRNP -| HSPA5
- PRNP -> RYR1/RYR2/RYR3; ITPR1/ITPR2/ITPR3 (indirect effect)
- HSPA5 -| EIF2AK3
- EIF2AK3 -> EIF2S1
- EIF2S1 -> ATF4
- ATF4 => DDIT3
- 132240571 [CASP12] -> CASP3
- PRNP -| CACNA1B group (CACNA1B, CACNA1C, CACNA1D, CACNA1F, CACNA1S)
- PRNP -| the complex of PSMA6 group (PSMA6, PSMA2, PSMA4, PSMA8, PSMA7, PSMA5, PSMA1, PSMA3, PSMB6, PSMB7, PSMB3, PSMB2, PSMB5, PSMB1, PSMB4, 132230050 [PSMA2], 132213345 [PSMA1], 132211293 [PSMB7], 132230628 [PSMB7]) + PSMC2 group (PSMC2, PSMC1, PSMC4, PSMC6, PSMC3, PSMC5, PSMD2, PSMD1, PSMD3, PSMD9, PSMD12, PSMD11, PSMD6, PSMD7, PSMD13, PSMD4, PSMD14, PSMD8, ADRM1, SEM1, 132240696 [PSMC1], 132224048 [RPN13])
- APAF1 -> CASP9
- CASP9 -> CASP3
- CYCS -> CASP9
- PRNP ... PRNP
- PRNP ... PRNP
- PRNP -> NOTCH1 (indirect effect)
- PRNP -> CAV1 group (CAV1, CAV2, CAV3, 132224935 [CAV2])
- CAV1 group -> FYN
- FYN -> PIK3CB group (PIK3CB, PIK3CA, PIK3CD, PIK3R3, PIK3R1, PIK3R2)
- PIK3CB group -> PRKCD
- PRKCD -> the complex of CYBB + CYBA + NCF1 + NCF2 + RAC1/RAC2/132217017 [RAC1] + NCF4
- the complex of CYBB + CYBA + NCF1 + NCF2 + RAC1/RAC2/132217017 [RAC1] + NCF4 -> MAPK1/MAPK3
- the complex of CYBB + CYBA + NCF1 + NCF2 + RAC1/RAC2/132217017 [RAC1] + NCF4 -> Hydrogen peroxide/Superoxide
- MAPK1/MAPK3 -> CREB1 group (CREB1, ATF2, ATF4, CREB3, CREB3L4, CREB3L3, CREB3L1, CREB3L2, CREB5, ATF6B)
- CREB1 group => EGR1
- EGR1 => CCL5
- PRNP -> GSK3B; CSNK2A2 group (CSNK2A2, CSNK2A1, CSNK2B, 132230105 [CSNK2A])
- CSNK2A2 group -| KIF5A group (KIF5A, KIF5C, KIF5B, KLC3, KLC1, KLC4, KLC2) (phosphorylation)
- GSK3B -| KIF5A group (phosphorylation)

## Genes
- SDHA (132233619): succinate dehydrogenase (ubiquinone) flavoprotein subunit [K00234; EC 1.3.5.1]
- 132217291: succinate dehydrogenase (ubiquinone) iron-sulfur subunit [K00235; EC 1.3.5.1]
- SDHB (132231623): succinate dehydrogenase (ubiquinone) iron-sulfur subunit [K00235; EC 1.3.5.1]
- SDHC (132220732): succinate dehydrogenase (ubiquinone) cytochrome b560 subunit [K00236]
- 132225090: succinate dehydrogenase (ubiquinone) cytochrome b560 subunit [K00236]
- 132235245: succinate dehydrogenase (ubiquinone) membrane anchor subunit [K00237]
- SDHD (132240549): succinate dehydrogenase (ubiquinone) membrane anchor subunit [K00237]
- UQCRFS1 (132217632): ubiquinol-cytochrome c reductase iron-sulfur subunit [K00411; EC 7.1.1.8]
- CYC1 (132219846): ubiquinol-cytochrome c reductase cytochrome c1 subunit [K00413]
- UQCRC1 (132215884): ubiquinol-cytochrome c reductase core subunit 1 [K00414]
- UQCRC2 (132232642): ubiquinol-cytochrome c reductase core subunit 2 [K00415]
- UQCRH (132231243): ubiquinol-cytochrome c reductase subunit 6 [K00416]
- UQCRB (132219702): cytochrome b-c1 complex subunit 7 [K00417]
- UQCRQ (132235642): ubiquinol-cytochrome c reductase subunit 8 [K00418]
- UQCR10 (132222060): ubiquinol-cytochrome c reductase subunit 9 [K00419]
- 132213773: cytochrome b-c1 complex subunit 10-like [K00420]
- PIK3CB (132215517): phosphatidylinositol 4,5-bisphosphate 3-kinase catalytic subunit beta isoform isoform X1 [K00922; EC 2.7.1.153]
- PIK3CA (132230128): phosphatidylinositol 4,5-bisphosphate 3-kinase catalytic subunit alpha isoform isoform X1 [K00922; EC 2.7.1.153]
- PIK3CD (132231710): phosphatidylinositol 4,5-bisphosphate 3-kinase catalytic subunit delta isoform isoform X1 [K00922; EC 2.7.1.153]
- APAF1 (132227137): apoptotic protease-activating factor [K02084]
- ATP5PB (132220557): F-type H+-transporting ATPase subunit b [K02127]
- 132223824: F-type H+-transporting ATPase subunit b [K02127]
- 132217505: F-type H+-transporting ATPase subunit c [K02128]
- ATP5MC1 (132218866): F-type H+-transporting ATPase subunit c [K02128]
- ATP5MC2 (132227683): F-type H+-transporting ATPase subunit c [K02128]
- 132231053: F-type H+-transporting ATPase subunit c [K02128]
- ATP5MC3 (132238508): F-type H+-transporting ATPase subunit c [K02128]
- ATP5PF (132230006): F-type H+-transporting ATPase subunit 6 [K02131]
- ATP5F1A (132239986): F-type H+-transporting ATPase subunit alpha [K02132]
- 132213196: F-type H+-transporting ATPase subunit beta [K02133; EC 7.1.2.2]
- ATP5F1B (132227777): F-type H+-transporting ATPase subunit beta [K02133; EC 7.1.2.2]
- 132217893: F-type H+-transporting ATPase subunit delta [K02134]
- ATP5F1D (132235277): F-type H+-transporting ATPase subunit delta [K02134]
- 132219651: ATP synthase subunit epsilon, mitochondrial [K02135]
- ATP5F1E (132239191): ATP synthase subunit epsilon, mitochondrial [K02135]
- ATP5F1C (132215513): F-type H+-transporting ATPase subunit gamma [K02136]
- ATP5PO (132229848): F-type H+-transporting ATPase subunit O [K02137]
- 132214533: ATP synthase subunit d, mitochondrial-like [K02138]
- ATP5PD (132219077): ATP synthase subunit d, mitochondrial [K02138]
- BAD (132241476): bcl2-associated agonist of cell death isoform X1 [K02158]
- BAX (132216620): apoptosis regulator BAX [K02159]
- CASP3 (132228749): caspase-3 isoform X1 [K02187; EC 3.4.22.56]
- COX4I1 (132217114): cytochrome c oxidase subunit 4 isoform 1, mitochondrial [K02263]
- COX5A (132211940): cytochrome c oxidase subunit 5a [K02264]
- COX5B (132213043): cytochrome c oxidase subunit 5b [K02265]
- COX6A2 (132232322): cytochrome c oxidase subunit 6A2, mitochondrial [K02266]
- COX8A (132241488): cytochrome c oxidase subunit 8 [K02273]
- NOTCH1 (132212570): Notch 1 [K02599]
- PIK3R3 (132231240): phosphatidylinositol 3-kinase regulatory subunit gamma isoform X1 [K02649]
- PIK3R1 (132233575): phosphatidylinositol 3-kinase regulatory subunit alpha isoform X1 [K02649]
- PIK3R2 (132234815): phosphatidylinositol 3-kinase regulatory subunit beta [K02649]
- 132213345: 20S proteasome subunit alpha 6 [K02725; EC 3.4.25.1]
- PSMA1 (132241002): proteasome subunit alpha type-1 isoform X1 [K02725; EC 3.4.25.1]
- PSMA2 (132211154): proteasome subunit alpha type-2 [K02726; EC 3.4.25.1]
- 132230050: 20S proteasome subunit alpha 2 [K02726; EC 3.4.25.1]
- PSMA3 (132233793): proteasome subunit alpha type-3 [K02727; EC 3.4.25.1]
- PSMA4 (132222782): proteasome subunit alpha type-4 [K02728; EC 3.4.25.1]
- PSMA5 (132221362): proteasome subunit alpha type-5 [K02729; EC 3.4.25.1]
- PSMA6 (132241739): proteasome subunit alpha type-6 isoform X1 [K02730; EC 3.4.25.1]
- PSMA8 (132239102): proteasome subunit alpha-type 8 isoform X1 [K02731; EC 3.4.25.1]
- PSMA7 (132239173): proteasome subunit alpha type-7 [K02731; EC 3.4.25.1]
- PSMB1 (132236685): proteasome subunit beta type-1 [K02732; EC 3.4.25.1]
- PSMB2 (132231324): proteasome subunit beta type-2 isoform X1 [K02734; EC 3.4.25.1]
- PSMB3 (132218926): proteasome subunit beta type-3 [K02735; EC 3.4.25.1]
- PSMB4 (132221299): proteasome subunit beta type-4 [K02736; EC 3.4.25.1]
- PSMB5 (132240515): proteasome subunit beta type-5 [K02737; EC 3.4.25.1]
- PSMB6 (132218135): proteasome subunit beta type-6 isoform X1 [K02738; EC 3.4.25.1]
- 132211293: 20S proteasome subunit beta 2 [K02739; EC 3.4.25.1]
- PSMB7 (132212372): proteasome subunit beta type-7 isoform X1 [K02739; EC 3.4.25.1]
- 132230628: 20S proteasome subunit beta 2 [K02739; EC 3.4.25.1]
- PSMD2 (132230172): 26S proteasome non-ATPase regulatory subunit 2 [K03028]
- PSMD4 (132220584): 26S proteasome non-ATPase regulatory subunit 4 isoform X1 [K03029]
- PSMD14 (132238599): 26S proteasome non-ATPase regulatory subunit 14 [K03030]
- PSMD8 (132216938): 26S proteasome non-ATPase regulatory subunit 8 [K03031]
- PSMD1 (132238339): 26S proteasome non-ATPase regulatory subunit 1 [K03032]
- PSMD3 (132218957): 26S proteasome non-ATPase regulatory subunit 3 [K03033]
- PSMD12 (132218597): 26S proteasome non-ATPase regulatory subunit 12 [K03035]
- PSMD11 (132218367): 26S proteasome non-ATPase regulatory subunit 11 [K03036]
- PSMD6 (132215230): 26S proteasome non-ATPase regulatory subunit 6 [K03037]
- PSMD7 (132217407): 26S proteasome non-ATPase regulatory subunit 7 isoform X1 [K03038]
- PSMD13 (132241593): 26S proteasome non-ATPase regulatory subunit 13 [K03039]
- PSMC2 (132243129): 26S proteasome regulatory subunit 7 [K03061]
- PSMC1 (132230582): 26S proteasome regulatory subunit 4 [K03062]
- 132240696: 26S proteasome regulatory subunit T2 [K03062]
- PSMC4 (132216893): 26S proteasome regulatory subunit 6B [K03063]
- PSMC6 (132234651): 26S proteasome regulatory subunit 10B isoform X1 [K03064]
- PSMC3 (132241194): 26S proteasome regulatory subunit 6A [K03065]
- PSMC5 (132218574): 26S proteasome regulatory subunit 8 isoform X1 [K03066]
- GSK3B (132230375): glycogen synthase kinase-3 beta isoform X1 [K03083; EC 2.7.11.26]
- CSNK2A2 (132217528): casein kinase II subunit alpha' isoform X1 [K03097; EC 2.7.11.1]
- 132230105: casein kinase II subunit alpha [K03097; EC 2.7.11.1]
- CSNK2A1 (132239469): casein kinase II subunit alpha [K03097; EC 2.7.11.1]
- CSNK2B (132237714): casein kinase II subunit beta [K03115]
- TNF (132236583): tumor necrosis factor [K03156]
- EIF2S1 (132233061): translation initiation factor 2 subunit 1 [K03237]
- 132215552: heat shock 70kDa protein 1/6/8 [K03283]
- 132215788: heat shock 70kDa protein 1/6/8 [K03283]
- HSPA8 (132222009): heat shock cognate 71 kDa protein [K03283]
- 132237693: heat shock 70kDa protein 1/6/8 [K03283]
- HSPA1A (132237695): heat shock 70kDa protein 1/6/8 [K03283]
- HSPA1B (132237696): heat shock 70kDa protein 1/6/8 [K03283]
- NDUFS1 (132238156): NADH dehydrogenase (ubiquinone) Fe-S protein 1 [K03934; EC 7.1.1.2]
- NDUFS2 (132220907): NADH dehydrogenase (ubiquinone) Fe-S protein 2 [K03935; EC 7.1.1.2]
- NDUFS3 (132241186): NADH dehydrogenase (ubiquinone) Fe-S protein 3 [K03936; EC 7.1.1.2]
- NDUFS4 (132233789): NADH dehydrogenase (ubiquinone) Fe-S protein 4 [K03937]
- NDUFS6 (132233643): NADH dehydrogenase (ubiquinone) Fe-S protein 6 [K03939]
- NDUFS7 (132235283): NADH dehydrogenase (ubiquinone) Fe-S protein 7 [K03940; EC 7.1.1.2]
- NDUFS8 (132241323): NADH dehydrogenase (ubiquinone) Fe-S protein 8 [K03941; EC 7.1.1.2]
- NDUFV1 (132241326): NADH dehydrogenase (ubiquinone) flavoprotein 1 [K03942; EC 7.1.1.2]
- NDUFV2 (132239776): NADH dehydrogenase (ubiquinone) flavoprotein 2 [K03943; EC 7.1.1.2]
- 132229676: NADH dehydrogenase (ubiquinone) flavoprotein 3 [K03944]
- NDUFV3 (132229920): NADH dehydrogenase (ubiquinone) flavoprotein 3 [K03944]
- NDUFA1 (132224502): NADH dehydrogenase (ubiquinone) 1 alpha subcomplex subunit 1 [K03945]
- 132227200: NADH dehydrogenase (ubiquinone) 1 alpha subcomplex subunit 1 [K03945]
- NDUFA2 (132235751): NADH dehydrogenase (ubiquinone) 1 alpha subcomplex subunit 2 [K03946]
- COXFA4L2 (132227799): NADH dehydrogenase (ubiquinone) 1 alpha subcomplex subunit 4 [K03948]
- 132236485: NADH dehydrogenase (ubiquinone) 1 alpha subcomplex subunit 4 [K03948]
- COXFA4 (132242984): NADH dehydrogenase (ubiquinone) 1 alpha subcomplex subunit 4 [K03948]
- NDUFA5 (132242707): NADH dehydrogenase (ubiquinone) 1 alpha subcomplex subunit 5 [K03949]
- NDUFA6 (132225843): NADH dehydrogenase (ubiquinone) 1 alpha subcomplex subunit 6 [K03950]
- NDUFA7 (132234675): NADH dehydrogenase (ubiquinone) 1 alpha subcomplex subunit 7 [K03951]
- NDUFA8 (132212306): NADH dehydrogenase (ubiquinone) 1 alpha subcomplex subunit 8 [K03952]
- NDUFA9 (132228036): NADH dehydrogenase (ubiquinone) 1 alpha subcomplex subunit 9 [K03953]
- NDUFA10 (132238422): NADH dehydrogenase (ubiquinone) 1 alpha subcomplex subunit 10 [K03954]
- NDUFAB1 (132232663): NADH dehydrogenase (ubiquinone) 1 alpha/beta subcomplex 1, acyl-carrier protein [K03955]
- NDUFA11 (132235137): NADH dehydrogenase (ubiquinone) 1 alpha subcomplex subunit 11 [K03956]
- NDUFB1 (132230438): NADH dehydrogenase (ubiquinone) 1 beta subcomplex subunit 1 [K03957]
- NDUFB2 (132242839): NADH dehydrogenase (ubiquinone) 1 beta subcomplex subunit 2 [K03958]
- NDUFB3 (132238112): NADH dehydrogenase (ubiquinone) 1 beta subcomplex subunit 3 [K03959]
- NDUFB4 (132230368): NADH dehydrogenase (ubiquinone) 1 beta subcomplex subunit 4 [K03960]
- NDUFB5 (132230135): NADH dehydrogenase (ubiquinone) 1 beta subcomplex subunit 5 [K03961]
- 132233203: NADH dehydrogenase (ubiquinone) 1 beta subcomplex subunit 5 [K03961]
- NDUFB6 (132212058): NADH dehydrogenase (ubiquinone) 1 beta subcomplex subunit 6 [K03962]
- NDUFB7 (132234978): NADH dehydrogenase (ubiquinone) 1 beta subcomplex subunit 7 [K03963]
- NDUFB8 (132214240): NADH dehydrogenase (ubiquinone) 1 beta subcomplex subunit 8 [K03964]
- NDUFB9 (132219963): NADH dehydrogenase (ubiquinone) 1 beta subcomplex subunit 9 [K03965]
- NDUFB10 (132232926): NADH dehydrogenase (ubiquinone) 1 beta subcomplex subunit 10 [K03966]
- NDUFC1 (132235520): NADH dehydrogenase (ubiquinone) 1 subunit C1 [K03967]
- NDUFC2 (132240755): NADH dehydrogenase (ubiquinone) 1 subunit C2 [K03968]
- C1QA (132231556): complement C1q subcomponent subunit A [K03986]
- C1QB (132231554): complement C1q subcomponent subunit B [K03987]
- C1QC (132231555): complement C1q subcomponent subunit C [K03988]
- C5 (132212318): complement component 5 [K03994]
- C6 (132233729): complement component 6 [K03995]
- C7 (132233731): complement component 7 [K03996]
- C8A (132231021): complement component 8 subunit alpha [K03997]
- C8B (132231020): complement component 8 subunit beta [K03998]
- C8G (132212631): complement component 8 subunit gamma [K03999]
- C9 (132233738): complement component 9 [K04000]
- PRKACB (132230901): cAMP-dependent protein kinase catalytic subunit beta isoform X1 [K04345; EC 2.7.11.11]
- PRKACA (132234959): cAMP-dependent protein kinase catalytic subunit alpha [K04345; EC 2.7.11.11]
- PPP3CB (132214826): serine/threonine-protein phosphatase 2B catalytic subunit beta isoform isoform X1 [K04348; EC 3.1.3.16]
- PPP3CA (132215747): protein phosphatase 3 catalytic subunit alpha isoform X1 [K04348; EC 3.1.3.16]
- PPP3CC (132234728): serine/threonine-protein phosphatase 2B catalytic subunit gamma isoform isoform X1 [K04348; EC 3.1.3.16]
- MAPK1 (132222289): mitogen-activated protein kinase 1 [K04371; EC 2.7.11.24]
- MAPK3 (132232782): mitogen-activated protein kinase 3 [K04371; EC 2.7.11.24]
- ATF4 (132226928): cyclic AMP-dependent transcription factor ATF-4 [K04374]
- IL1A (132213109): interleukin-1 alpha [K04383]
- 132217017: Ras-related C3 botulinum toxin substrate 1 [K04392]
- RAC1 (132236015): ras-related C3 botulinum toxin substrate 1 isoform X1 [K04392]
- CASP9 (132231654): caspase-9 [K04399; EC 3.4.22.62]
- MAPK8 (132214715): mitogen-activated protein kinase 8 isoform X1 [K04440; EC 2.7.11.24]
- MAPK10 (132216708): mitogen-activated protein kinase 10 isoform X1 [K04440; EC 2.7.11.24]
- MAPK9 (132234601): mitogen-activated protein kinase 9 isoform X1 [K04440; EC 2.7.11.24]
- MAPK11 (132226843): mitogen-activated protein kinase 11 isoform X1 [K04441; EC 2.7.11.24]
- MAPK12 (132226858): mitogen-activated protein kinase 12 isoform X1 [K04441; EC 2.7.11.24]
- MAPK13 (132237408): mitogen-activated protein kinase 13 [K04441; EC 2.7.11.24]
- MAPK14 (132237411): mitogen-activated protein kinase 14 isoform X1 [K04441; EC 2.7.11.24]
- ATF2 (132238509): cyclic AMP-dependent transcription factor ATF-2 isoform X1 [K04450]
- DDIT3 (132227812): DNA damage-inducible transcript 3 protein [K04452]
- IL1B (132213110): interleukin-1 beta [K04519]
- SOD1 (132229827): superoxide dismutase, Cu-Zn family [K04565; EC 1.15.1.1]
- 132240571: caspase 12 [K04741; EC 3.4.22.-]
- CACNA1B (132212581): voltage-dependent N-type calcium channel subunit alpha-1B isoform X1 [K04849]
- CACNA1C (132228098): voltage-dependent L-type calcium channel subunit alpha-1C isoform X1 [K04850]
- CACNA1D (132215285): LOW QUALITY PROTEIN: voltage-dependent L-type calcium channel subunit alpha-1D [K04851]
- CACNA1F (132224732): voltage-dependent L-type calcium channel subunit alpha-1F [K04853]
- CACNA1S (132222573): voltage-dependent L-type calcium channel subunit alpha-1S isoform X1 [K04857]
- ITPR1 (132215779): inositol 1,4,5-trisphosphate receptor type 1 isoform X1 [K04958]
- ITPR2 (132227391): inositol 1,4,5-trisphosphate receptor type 2 isoform X1 [K04959]
- ITPR3 (132237456): inositol 1,4,5-trisphosphate receptor type 3 [K04960]
- RYR1 (132216944): ryanodine receptor 1 [K04961]
- RYR2 (132222594): ryanodine receptor 2 [K04962]
- RYR3 (132239416): ryanodine receptor 3 [K04963]
- GRIN1 (132212602): glutamate receptor ionotropic, NMDA 1 isoform X1 [K05208]
- GRIN2A (132232585): glutamate receptor ionotropic, NMDA 2A [K05209]
- GRIN2B (132227322): glutamate receptor ionotropic, NMDA 2B [K05210]
- GRIN2C (132219078): glutamate receptor ionotropic, NMDA 2C [K05211]
- GRIN2D (132216644): glutamate receptor ionotropic, NMDA 2D [K05212]
- GRIN3A (132212220): glutamate receptor ionotropic, NMDA 3A [K05213]
- GRIN3B (132235290): glutamate receptor ionotropic, NMDA 3B [K05214]
- IL6 (132243029): interleukin-6 [K05405]
- PRNP (132239393): prion protein [K05634]
- LAMC1 (132220499): laminin subunit gamma-1 [K05635]
- FYN (132236985): tyrosine-protein kinase Fyn isoform X1 [K05703; EC 2.7.10.2]
- VDAC1 (132235649): voltage-dependent anion channel protein 1 [K05862]
- 132211526: solute carrier family 25 (mitochondrial adenine nucleotide translocator), member 4/5/6/31 [K05863]
- SLC25A6 (132224881): solute carrier family 25 (mitochondrial adenine nucleotide translocator), member 4/5/6/31 [K05863]
- SLC25A5 (132225095): solute carrier family 25 (mitochondrial adenine nucleotide translocator), member 4/5/6/31 [K05863]
- SLC25A4 (132228740): solute carrier family 25 (mitochondrial adenine nucleotide translocator), member 4/5/6/31 [K05863]
- SLC25A31 (132234306): solute carrier family 25 (mitochondrial adenine nucleotide translocator), member 4/5/6/31 [K05863]
- CREB1 (132238165): cyclic AMP-responsive element-binding protein 1 isoform X1 [K05870]
- PRKCD (132215291): novel protein kinase C delta type [K06068; EC 2.7.11.13]
- PPP3R2 (132212793): calcineurin subunit B type 2 [K06268]
- PPP3R1 (132213277): calcineurin subunit B type 1 isoform X1 [K06268]
- CAV1 (132242670): caveolin-1 isoform X1 [K06278]
- NCAM2 (132230012): neural cell adhesion molecule [K06491]
- NCAM1 (132240562): neural cell adhesion molecule [K06491]
- 132224048: 26S proteasome regulatory subunit N13 [K06691]
- ADRM1 (132239168): proteasomal ubiquitin receptor ADRM1 isoform X1 [K06691]
- PSMD9 (132222285): 26S proteasome non-ATPase regulatory subunit 9 [K06693]
- TUBAL3 (132215246): (RefSeq) tubulin alpha chain-like 3 isoform X1 [K07374]
- 132221234: tubulin alpha-1B chain-like [K07374]
- 132221939: tubulin alpha-3 chain isoform X1 [K07374]
- 132222152: tubulin alpha-3 chain [K07374]
- TUBA1B (132227542): (RefSeq) tubulin alpha-1B chain [K07374]
- 132227545: tubulin alpha-1A chain [K07374]
- 132227546: tubulin alpha-1C chain [K07374]
- PEX26 (132228220): tubulin alpha-8 chain isoform X1 [K07374]
- TUBA4A (132238258): (RefSeq) tubulin alpha-4A chain [K07374]
- 132238261: tubulin alpha-1D chain [K07374]
- 132242946: tubulin alpha-1C chain-like [K07374]
- TUBB4B (132212600): tubulin beta [K07375]
- TUBB3 (132216290): tubulin beta [K07375]
- 132230668: tubulin beta [K07375]
- 132230669: tubulin beta [K07375]
- TUBB4A (132235116): tubulin beta [K07375]
- TUBB (132237534): tubulin beta [K07375]
- TUBB1 (132239189): tubulin beta [K07375]
- TUBB6 (132239800): tubulin beta [K07375]
- RAC2 (132227006): ras-related C3 botulinum toxin substrate 2 [K07860]
- CYBA (132217089): cytochrome b-245, alpha polypeptide [K08009]
- NCF2 (132220276): neutrophil cytosol factor 2 [K08010]
- NCF1 (132233172): neutrophil cytosol factor 1 [K08011]
- NCF4 (132227018): neutrophil cytosol factor 4 isoform X1 [K08012]
- CYCS (132243042): cytochrome c [K08738]
- EIF2AK3 (132230629): eukaryotic translation initiation factor 2-alpha kinase 3 [K08860; EC 2.7.11.1]
- CREB5 (132243073): cyclic AMP-responsive element-binding protein 5 [K09047]
- CREB3 (132212132): cyclic AMP-responsive element-binding protein 3 [K09048]
- CREB3L4 (132220968): cyclic AMP-responsive element-binding protein 3 [K09048]
- CREB3L3 (132235181): cyclic AMP-responsive element-binding protein 3 [K09048]
- CREB3L1 (132241220): cyclic AMP-responsive element-binding protein 3 [K09048]
- CREB3L2 (132242806): cyclic AMP-responsive element-binding protein 3 [K09048]
- ATF6B (132237692): cyclic AMP-dependent transcription factor ATF-6 beta [K09049]
- EGR1 (132235698): early growth response protein 1 [K09203]
- HSPA5 (132212385): endoplasmic reticulum chaperone BiP [K09490; EC 5.6.1.10]
- STIP1 (132241483): stress-induced-phosphoprotein 1 [K09553]
- PPIF (132214788): peptidyl-prolyl isomerase F (cyclophilin D) [K09565; EC 5.2.1.8]
- KIF5A (132227815): kinesin family member 5 (plus-end-directed kinesin ATPase) [K10396; EC 5.6.1.3]
- KIF5C (132238652): kinesin family member 5 (plus-end-directed kinesin ATPase) [K10396; EC 5.6.1.3]
- KIF5B (132243053): kinesin family member 5 (plus-end-directed kinesin ATPase) [K10396; EC 5.6.1.3]
- KLC3 (132216736): (RefSeq) kinesin light chain 3 isoform X1 [K10407]
- KLC1 (132228633): (RefSeq) kinesin light chain 1 isoform X1 [K10407]
- KLC4 (132237305): (RefSeq) kinesin light chain 4 isoform X1 [K10407]
- KLC2 (132241380): (RefSeq) kinesin light chain 2 isoform X1 [K10407]
- SEM1 (132242967): 26S proteasome complex subunit SEM1 isoform X1 [K10881]
- NDUFB11 (132223952): NADH dehydrogenase (ubiquinone) 1 beta subcomplex subunit 11 [K11351]
- 132212779: NADH dehydrogenase [ubiquinone] 1 alpha subcomplex subunit 12-like [K11352]
- 132224077: NADH dehydrogenase [ubiquinone] 1 alpha subcomplex subunit 12 [K11352]
- NDUFA13 (132234766): NADH dehydrogenase (ubiquinone) 1 alpha subcomplex subunit 13 [K11353]
- CCL5 (132218781): C-C motif chemokine 5 [K12499]
- 132224935: caveolin 2 [K12958]
- CAV2 (132242668): caveolin-2 [K12958]
- CAV3 (132215129): caveolin-3 [K12959]
- 132230769: voltage-dependent anion-selective channel protein 2-like [K15040]
- VDAC3 (132228602): voltage-dependent anion channel protein 3 [K15041]
- MCU (132214842): calcium uniporter protein, mitochondrial [K20858]
- CYBB (132224455): NADPH oxidase 2 [K21421; EC 1.-.-.-]
